Pathway: Pantothenate and CoA biosynthesis - Cyclonatronum proteinivorum
KEGG pathway cprv00770
Organism: Cyclonatronum proteinivorum (Prokaryotes > Bacteria > Balneolota > Cyclonatronum)
The steps and any description are KEGG's general ones. This genome's genes are matched to them by orthology.
Class: Metabolism > Metabolism of cofactors and vitamins

Coenzyme A biosynthesis, pantothenate => CoA (module M00120, complete in this genome):
1) Pantothenate => D-4'-Phosphopantothenate. ATP + Pantothenate <=> ADP + D-4'-Phosphopantothenate (R03018, EC 2.7.1.33). Catalysed by type III pantothenate kinase: CYPRO_2090.
2) D-4'-Phosphopantothenate => (R)-4'-Phosphopantothenoyl-L-cysteine. CTP + D-4'-Phosphopantothenate + L-Cysteine <=> CMP + Diphosphate + (R)-4'-Phosphopantothenoyl-L-cysteine (R04231, EC 6.3.2.5). Catalysed by phosphopantothenoylcysteine decarboxylase / phosphopantothenate---cysteine ligase: CYPRO_2950.
3) (R)-4'-Phosphopantothenoyl-L-cysteine => Pantetheine 4'-phosphate. (R)-4'-Phosphopantothenoyl-L-cysteine <=> Pantetheine 4'-phosphate + CO2 (R03269, EC 4.1.1.36). Catalysed by phosphopantothenoylcysteine decarboxylase / phosphopantothenate---cysteine ligase: CYPRO_2950.
4) Pantetheine 4'-phosphate <=> Dephospho-CoA. ATP + Pantetheine 4'-phosphate <=> Diphosphate + Dephospho-CoA (R03035, EC 2.7.7.3). Catalysed by pantetheine-phosphate adenylyltransferase: CYPRO_0306.
5) Dephospho-CoA => CoA. ATP + Dephospho-CoA <=> ADP + CoA (R00130, EC 2.7.1.24). Catalysed by dephospho-CoA kinase: CYPRO_2132.

Pantothenate biosynthesis, valine/L-aspartate => pantothenate (module M00119, partly present):
1) L-Valine <=> 3-Methyl-2-oxobutanoic acid. L-Valine + 2-Oxoglutarate <=> 3-Methyl-2-oxobutanoic acid + L-Glutamate (R01214, EC 2.6.1.42). Catalysed by branched-chain amino acid aminotransferase: CYPRO_1566, CYPRO_2296.
2) 3-Methyl-2-oxobutanoic acid => 2-Dehydropantoate. 5,10-Methylenetetrahydrofolate + 3-Methyl-2-oxobutanoic acid + H2O <=> Tetrahydrofolate + 2-Dehydropantoate (R01226, EC 2.1.2.11). Catalysed by 3-methyl-2-oxobutanoate hydroxymethyltransferase: CYPRO_2954.
3) 2-Dehydropantoate <=> (R)-Pantoate. Reaction R02472. No gene is listed for this step.
4) New starting compound: L-Aspartate => beta-Alanine. L-Aspartate <=> beta-Alanine + CO2 (R00489, EC 4.1.1.11). Catalysed by aspartate 1-decarboxylase: CYPRO_1647.
5) (R)-Pantoate + beta-Alanine => Pantothenate. ATP + (R)-Pantoate + beta-Alanine <=> AMP + Diphosphate + Pantothenate (R02473, EC 6.3.2.1). Catalysed by pantoate--beta-alanine ligase: CYPRO_0710.

Further reactions:
3-Aminopropanal => beta-Alanine. 3-Aminopropanal + NAD+ + H2O <=> beta-Alanine + NADH + H+ (R00904, EC 1.2.1.3). Catalysed by aldehyde dehydrogenase (NAD+): CYPRO_1155, CYPRO_2064.
CoA + Apo-[acyl-carrier protein] => Acyl-carrier protein + Adenosine 3',5'-bisphosphate. CoA + Apo-[acyl-carrier protein] <=> Adenosine 3',5'-bisphosphate + Acyl-carrier protein (R01625, EC 2.7.8.-). Catalysed by 4'-phosphopantetheinyl transferase: CYPRO_1141.
Pantetheine => Pantetheine 4'-phosphate. ATP + Pantetheine <=> ADP + Pantetheine 4'-phosphate (R02971, EC 2.7.1.33). Catalysed by type III pantothenate kinase: CYPRO_2090.
N-((R)-Pantothenoyl)-L-cysteine => (R)-4'-Phosphopantothenoyl-L-cysteine. ATP + N-((R)-Pantothenoyl)-L-cysteine <=> ADP + (R)-4'-Phosphopantothenoyl-L-cysteine (R04391, EC 2.7.1.33). Catalysed by type III pantothenate kinase: CYPRO_2090.

Modules complete in this genome:
Coenzyme A biosynthesis, pantothenate => CoA (M00120)
